# Glyoxylate and dicarboxylate metabolism - Paenibacillus psychroresistens
KEGG pathway ppsc00630
Organism: Paenibacillus psychroresistens (Prokaryotes > Bacteria > Bacilli > Paenibacillus)
Projected from a reference pathway through KEGG orthologs, so not all of it need apply to this organism.
Class: Metabolism > Carbohydrate metabolism

Glyoxylate cycle (module M00012, partly present):
1) Acetyl-CoA + Oxaloacetate <=> Citrate. Citrate + CoA <=> Acetyl-CoA + H2O + Oxaloacetate (R00351, EC 2.3.3.1, 2.3.3.5). Catalysed by citrate synthase: citZ (EHS13_24360).
2) Citrate <=> cis-Aconitate. Citrate <=> cis-Aconitate + H2O (R01325, EC 4.2.1.3). Catalysed by aconitate hydratase: acnA (EHS13_28755).
3) cis-Aconitate <=> Isocitrate. Isocitrate <=> cis-Aconitate + H2O (R01900, EC 4.2.1.3). Catalysed by aconitate hydratase: acnA.
4) Isocitrate => Glyoxylate. Reaction R00479. No gene is listed for this step.
5) Acetyl-CoA + Glyoxylate => (S)-Malate. Reaction R00472 or R00473 then R10612. No gene is listed for this step.
6) (S)-Malate <=> Oxaloacetate. (S)-Malate + NAD+ <=> Oxaloacetate + NADH + H+ (R00342, EC 1.1.1.37). Catalysed by malate dehydrogenase: mdh (EHS13_24350).

Further reactions:
Acetyl-CoA => Acetoacetyl-CoA. 2 Acetyl-CoA <=> CoA + Acetoacetyl-CoA (R00238, EC 2.3.1.9). Catalysed by acetyl-CoA C-acetyltransferase: EHS13_22730.
2-Phosphoglycolate => Glycolate. 2-Phosphoglycolate + H2O <=> Glycolate + Orthophosphate (R01334, EC 3.1.3.18). Catalysed by phosphoglycolate phosphatase: EHS13_00910, EHS13_22240, EHS13_28485.
Glycolate + Oxygen <=> Glyoxylate + Hydrogen peroxide (R00475, EC 1.1.3.15). Catalysed by glycolate dehydrogenase FAD-linked subunit: glcD (EHS13_06690); glycolate dehydrogenase iron-sulfur subunit: EHS13_06695.
Hydrogen peroxide => Oxygen. 2 Hydrogen peroxide <=> Oxygen + 2 H2O (R00009, EC 1.11.1.6). Catalysed by catalase: EHS13_04570, EHS13_11760.
Glyoxylate + L-Glutamate => 2-Oxoglutarate + Glycine. Glycine + 2-Oxoglutarate <=> Glyoxylate + L-Glutamate (R00372, EC 2.6.1.-). Catalysed by 2-aminoadipate transaminase: EHS13_26135.
Glyoxylate => Glycine. L-Alanine + Glyoxylate <=> Pyruvate + Glycine (R00369, EC 2.6.1.-). Catalysed by 2-aminoadipate transaminase: EHS13_26135.
Glycine => L-Serine. 5,10-Methylenetetrahydrofolate + Glycine + H2O <=> Tetrahydrofolate + L-Serine (R00945, EC 2.1.2.1). Catalysed by glycine hydroxymethyltransferase: EHS13_00260.
Hydroxypyruvate => D-Glycerate. D-Glycerate + NAD+ <=> Hydroxypyruvate + NADH + H+ (R01388, EC 1.1.1.81). Catalysed by glyoxylate/hydroxypyruvate/2-ketogluconate reductase: EHS13_11630.
Hydroxypyruvate => D-Glycerate. D-Glycerate + NADP+ <=> Hydroxypyruvate + NADPH + H+ (R01392, EC 1.1.1.79, 1.1.1.81). Catalysed by glyoxylate/hydroxypyruvate/2-ketogluconate reductase: EHS13_11630.
Glycine => Ammonia. Glycine + Tetrahydrofolate + NAD+ <=> 5,10-Methylenetetrahydrofolate + Ammonia + CO2 + NADH + H+ (R01221, EC 1.4.1.27). Catalysed by glycine cleavage system P protein (glycine dehydrogenase) subunit 1: EHS13_25410; glycine cleavage system P protein (glycine dehydrogenase) subunit 2: EHS13_25415; dihydrolipoyl dehydrogenase: lpdA (EHS13_14470), lpdA (EHS13_25390); glycine cleavage system T protein (aminomethyltransferase): gcvT (EHS13_25405); glycine cleavage system H protein: gcvH (EHS13_25400).
Oxalate => Formate. Oxalate <=> Formate + CO2 (R00522, EC 4.1.1.2). Catalysed by oxalate decarboxylase: EHS13_21510.
Glycolate <=> Glyoxylate. Glycolate + NADP+ <=> Glyoxylate + NADPH + H+ (R00465, EC 1.1.1.79). Catalysed by glyoxylate/hydroxypyruvate/2-ketogluconate reductase: EHS13_11630.
Glycolate => Glyoxylate. Glycolate + Acceptor <=> Glyoxylate + Reduced acceptor (R00476, EC 1.1.99.14). Catalysed by glycolate dehydrogenase FAD-linked subunit: glcD; glycolate dehydrogenase iron-sulfur subunit: EHS13_06695.
L-Glutamate => L-Glutamine. ATP + L-Glutamate + Ammonia <=> ADP + Orthophosphate + L-Glutamine (R00253, EC 6.3.1.2). Catalysed by glutamine synthetase: glnA (EHS13_10360), glnA (EHS13_18385).
Hydroxypyruvate <=> 2-Hydroxy-3-oxopropanoate (R01394, EC 5.3.1.22). Catalysed by hydroxypyruvate isomerase: EHS13_05485.
D-Glycerate => 2-Phospho-D-glycerate. D-Glycerate + ATP <=> 2-Phospho-D-glycerate + ADP (R08572, EC 2.7.1.165). Catalysed by glycerate 2-kinase: EHS13_08185.
Acetate => Acetyl-CoA. ATP + Acetate + CoA <=> AMP + Diphosphate + Acetyl-CoA (R00235, EC 6.2.1.1). Catalysed by acetyl-CoA synthetase: acsA (EHS13_19820).
4-Hydroxy-2-oxoglutarate <=> Pyruvate + Glyoxylate (R00470, EC 4.1.3.42). Catalysed by 2-dehydro-3-deoxyphosphogluconate aldolase / (4S)-4-hydroxy-2-oxoglutarate aldolase: eda (EHS13_10710), EHS13_26810.
N-Formylderivatives => Formate. Formamide + H2O <=> Formate + Ammonia (R00524, EC 3.5.1.49). Catalysed by formamidase: EHS13_06070.
N-Formylderivatives => Formate. 10-Formyltetrahydrofolate + H2O <=> Formate + Tetrahydrofolate (R00944, EC 3.5.1.10). Catalysed by formyltetrahydrofolate deformylase: purU (EHS13_26765).
N-Formylderivatives => Formate. L-Formylkynurenine + H2O <=> Formate + L-Kynurenine (R01959, EC 3.5.1.9). Catalysed by arylformamidase: EHS13_06895, EHS13_34925.

Compounds on the reference map, across all species:
Oxygen; CO2; Ammonia; Pyruvate; Acetyl-CoA; L-Glutamate; 2-Oxoglutarate; Hydrogen peroxide; Acetate; Oxaloacetate; Glycine; Succinate; Glyoxylate; L-Aspartate; Formate; L-Glutamine; L-Serine; Succinyl-CoA; Propanoyl-CoA; Glycerone phosphate; Butanoyl-CoA; (S)-Malate; Citrate; Glycolate; Hydroxypyruvate; 3-Phospho-D-glycerate; Oxalate; D-Glycerate; Glycolaldehyde; Isocitrate; Oxalyl-CoA; Acetoacetyl-CoA; cis-Aconitate; meso-Tartaric acid; 2-Phospho-D-glycerate; (S)-Methylmalonyl-CoA; Formyl-CoA; Crotonoyl-CoA; Pentanoyl-CoA; (R,R)-Tartaric acid; Dihydroxyfumarate; 2-Phosphoglycolate; 4-Hydroxy-2-oxoglutarate; 2-Hydroxy-3-oxopropanoate; D-Ribulose 1,5-bisphosphate; (R)-Methylmalonyl-CoA; Ethylene glycol; Mesaconate; 3-Ethylmalate; 3-Oxalomalate; 3-Propylmalate; Formyl phosphate; 2-Hydroxy-3-oxoadipate; 2-Hydroxy-3-oxosuccinate; trans-2,3-Epoxysuccinate; (R)-3-Hydroxybutanoyl-CoA; L-threo-3-Methylaspartate; L-Malyl-CoA; Iminoaspartate; L-erythro-3-Methylmalyl-CoA; 2-Methylfumaryl-CoA; N-Formylderivatives; (2S)-Ethylmalonyl-CoA; (2S)-Methylsuccinyl-CoA; D-erythro-3-Hydroxyaspartate; (2R)-Ethylmalonyl-CoA; D-Ribulose 1-phosphate

Modules complete in this genome:
Glycine cleavage system (M00621)

Related pathways:
Glycolysis / Gluconeogenesis; Citrate cycle (TCA cycle); Pentose phosphate pathway; Ascorbate and aldarate metabolism; Fatty acid degradation; Purine metabolism; Alanine, aspartate and glutamate metabolism; Glycine, serine and threonine metabolism; Cysteine and methionine metabolism; Pyruvate metabolism; Carbon fixation by Calvin cycle; Vitamin B6 metabolism; Nitrogen metabolism
